Heme O biosynthesis in Acidianus sulfidivorans JP7

Class: Porphyrin-containing compound metabolism. Proteins placed by automatic annotation (unreviewed entries).

Sub-pathway: heme O from protoheme
Step 1 of 1: heme o synthase (EC 2.5.1.141). Genes: ctaB (DFR86_08220, A0A2U9IND2)
  heme b + (2E,6E)-farnesyl diphosphate + H2O = Fe(II)-heme o + diphosphate [RHEA:28070]
